Organism: Solidesulfovibrio fructosivorans JJ]. Proteins placed by automatic annotation (unreviewed entries).

Member: demethylmenaquinone methyltransferase (EC 2.1.1.163). Genes: menG (DesfrDRAFT_3343, E1K0E3), menG (DesfrDRAFT_3499, E1K0U9)
  a 2-demethylmenaquinol + S-adenosyl-L-methionine = a menaquinol + S-adenosyl-L-homocysteine + H(+) [RHEA:42640]

Pathway: ubiquinone biosynthesis (cofactor biosynthesis) in Solidesulfovibrio fructosivorans JJ].
